Target: D3ZKY4
Organism: Rattus norvegicus (translated from human by orthology)
Identifier: D3ZKY4

Regulation collected from pathway and interaction resources:
1. A6HBN7 induces transcription of D3ZKY4 [Pavlidis2021; PMID 25546159]